D-gluconate degradation in Chrysolophus pictus

Class: Carbohydrate acid metabolism. Proteins placed by automatic annotation (unreviewed entries).

Member: gluconokinase (EC 2.7.1.12). Genes: ENSCPIG00010004774.1 (A0A8C3L757)
  D-gluconate + ATP = 6-phospho-D-gluconate + ADP + H(+) [RHEA:19433]
